Organism: Nicotiana attenuata. Proteins placed by automatic annotation (unreviewed entries).

Sub-pathway: 2-dehydro-3-deoxy-D-gluconate from pectin
Step 1 of 5: pectinesterase (EC 3.1.1.11). Genes: pme (A1BY89), PME (Q45TP9), PME67_0 (A4A49_15237, A0A1J6HVU1), PME13_2 (A4A49_07271, A0A1J6HZ02), PME_1 (A4A49_07270, A0A1J6HZ53), PME13_0 (A4A49_04359, A0A1J6I286), PME68 (A4A49_09369, A0A1J6I5A8), PME2.1 (A4A49_24069, A0A1J6IDF4), PME4_3 (A4A49_11054, A0A1J6IE70), PME_3 (A4A49_08701, A0A1J6IJY1), PME_0 (A4A49_11002, A0A1J6IKQ8), PME18_1 (A4A49_27968, A0A1J6IM23), PME7_3 (A4A49_61505, A0A1J6INQ8), PME28_0 (A4A49_32529, A0A1J6IRH5), PME61 (A4A49_03834, A0A1J6ISX6), PME40_1 (A4A49_13766, A0A1J6ITR6), PME13_1 (A4A49_10961, A0A1J6ITZ2), PME20_0 (A4A49_32530, A0A1J6IU70), QRT1_0 (A4A49_00880, A0A1J6IW37), AL11B (A4A49_27669, A0A1J6IZH5), PME51_2 (A4A49_19432, A0A1J6J132), PME33 (A4A49_27257, A0A1J6J955), PME11_1 (A4A49_30377, A0A1J6J9Z7), PME53_2 (A4A49_38924, A0A1J6JBF4), PME11_0 (A4A49_20577, A0A1J6JBN6), QRT1_1 (A4A49_41974, A0A1J6JNZ4), PME41_0 (A4A49_39629, A0A1J6JPS5), PME34 (A4A49_40779, A0A1J6JTW6), PME31 (A4A49_35189, A0A1J6JUS6), PME53_1 (A4A49_32955, A0A1J6K0W4), PME7_2 (A4A49_41558, A0A1J6K1X1), PME39 (A4A49_29430, A0A1J6K392), PME41_1 (A4A49_29024, A0A1J6K3M2), PME7_0 (A4A49_61949, A0A1J6K996), PME36 (A4A49_38041, A0A1J6K9T6), PME58 (A4A49_33399, A0A1J6KB49), PME4_0 (A4A49_38954, A0A1J6KC05), PME4_1 (A4A49_38333, A0A1J6KC32), PME28_1 (A4A49_30247, A0A1J6KCE4), PECS-2.1_0 (A4A49_41442, A0A1J6KCI2), PME15_1 (A4A49_30464, A0A1J6KDY8), PME51_0 (A4A49_25110, A0A1J6KEA2), PME18_0 (A4A49_34937, A0A1J6KET6), PME20_1 (A4A49_31949, A0A1J6KJD4), PECS-2.1_1 (A4A49_38545, A0A1J6KLY0), PME22_0 (A4A49_38233, A0A1J6KMA2), PME_2 (A4A49_39346, A0A1J6KNK7), MPE3 (A4A49_25207, A0A1J6KQ56), UBP2_1 (A4A49_34779, A0A1J6KRM5), PME28_2 (A4A49_30246, A0A1J6KU58), PMEU1_0 (A4A49_25208, A0A1J6KZD9), PME8_0 (A4A49_28049, A0A1J6L2T6), PME8_1 (A4A49_15905, A0A314KJN6), PMEU1_1 (A4A49_35121, A0A314KMY9), PME29_0 (A4A49_14825, A0A314KN65), PECS-2.1_2 (A4A49_12311, A0A314KNJ8), PME29_1 (A4A49_29596, A0A314KR41), PME25 (A4A49_06233, A0A314KUM0), PME40_0 (A4A49_40928, A0A314KVH8), PME4_2 (A4A49_05958, A0A314KVY7), PME12_0 (A4A49_15612, A0A314KW83), PME46_1 (A4A49_32876, A0A314KXW2), PME7_1 (A4A49_14636, A0A314KY65), PME22_1 (A4A49_57234, A0A314KYN1), PME46_0 (A4A49_20201, A0A314KZ37), PECS-2.1_3 (A4A49_57231, A0A314KZ87), PME_4 (A4A49_04813, A0A314KZU9), PME53_0 (A4A49_03685, A0A314L274), PME60 (A4A49_03154, A0A314L355), PME21 (A4A49_00993, A0A314L606), PME46_2 (A4A49_01477, A0A314L6P6), PME51_1 (A4A49_06274, A0A314L8I3), PME51_3 (A4A49_06273, A0A314L8M9), PME12_1 (A4A49_16804, A0A314LA21), PME20_2 (A4A49_09360, A0A314LBS1), PME15_0 (A4A49_55825, A0A314LE17), PME17 (A4A49_63667, A0A314LFT9)
  [(1->4)-alpha-D-galacturonosyl methyl ester](n) + n H2O = [(1->4)-alpha-D-galacturonosyl](n) + n methanol + n H(+) [RHEA:22380]

Not placed at a step:
Other members. Genes: A4A49_35525 (A0A1J6I1S1), PLY_0 (A4A49_12542, A0A1J6I582), A4A49_59737 (A0A1J6I902), LAT59_3 (A4A49_35755, A0A1J6I9B1), AT59_1 (A4A49_32326, A0A1J6IDI4), A4A49_31246 (A0A1J6IGH6), A4A49_18000 (A0A1J6IHC6), A4A49_08453 (A0A1J6IJH4), A4A49_26358 (A0A1J6IMI4), PMR6_0 (A4A49_07909, A0A1J6IRU0), A4A49_40716 (A0A1J6JRR9), A4A49_35145 (A0A1J6JWV4), LAT59_4 (A4A49_40134, A0A1J6K3Y7), A4A49_25243 (A0A1J6KCD1), A4A49_37875 (A0A1J6KKQ4), AT59_0 (A4A49_24630, A0A1J6L8N3), PMR6_1 (A4A49_16446, A0A314KIN3), LAT59_2 (A4A49_25471, A0A314KJU2), LAT59_1 (A4A49_25976, A0A314KPI9), PLY_1 (A4A49_25977, A0A314KR42), LAT59_0 (A4A49_32410, A0A314KXH0), A4A49_03522 (A0A314KZG1), A4A49_16129 (A0A314L262), PMR6_3 (A4A49_23917, A0A314L2T8), A4A49_16801 (A0A314L9T1), PMR6_2 (A4A49_66051, A0A314LFZ8)

Pathway: pectin degradation (glycan metabolism) in Nicotiana attenuata.
